Pathway: Amino sugar and nucleotide sugar metabolism - Methanoculleus receptaculi
KEGG pathway mrc00520
Organism: Methanoculleus receptaculi (Prokaryotes > Archaea > Methanobacteriota > Methanoculleus)
The steps and any description are KEGG's general ones. This genome's genes are matched to them by orthology.
Class: Metabolism > Carbohydrate metabolism

[UDP-GlcNAc biosynthesis, prokaryotes, Fru-6P => UDP-GlcNAc (module M00909, complete in this genome)]
(1) D-Fructose 6-phosphate => D-Glucosamine 6-phosphate. L-Glutamine + D-Fructose 6-phosphate <=> L-Glutamate + D-Glucosamine 6-phosphate (R00768, EC 2.6.1.16). Catalysed by glutamine---fructose-6-phosphate transaminase (isomerizing): glmS (R6Y96_03635).
(2) D-Glucosamine 6-phosphate <=> alpha-D-Glucosamine 1-phosphate. alpha-D-Glucosamine 1-phosphate <=> D-Glucosamine 6-phosphate (R02060, EC 5.4.2.10). Catalysed by phosphoglucosamine mutase: R6Y96_03620.
(3) alpha-D-Glucosamine 1-phosphate => N-Acetyl-alpha-D-glucosamine 1-phosphate. Acetyl-CoA + alpha-D-Glucosamine 1-phosphate <=> CoA + N-Acetyl-alpha-D-glucosamine 1-phosphate (R05332, EC 2.3.1.157). Catalysed by UDP-N-acetylglucosamine diphosphorylase / glucose-1-phosphate thymidylyltransferase / UDP-N-acetylgalactosamine diphosphorylase / glucosamine-1-phosphate N-acetyltransferase / galactosamine-1-phosphate N-acetyltransferase: R6Y96_03625.
(4) N-Acetyl-alpha-D-glucosamine 1-phosphate => UDP-N-acetyl-alpha-D-glucosamine. UTP + N-Acetyl-alpha-D-glucosamine 1-phosphate <=> Diphosphate + UDP-N-acetyl-alpha-D-glucosamine (R00416, EC 2.7.7.23). Catalysed by UDP-N-acetylglucosamine diphosphorylase / glucose-1-phosphate thymidylyltransferase / UDP-N-acetylgalactosamine diphosphorylase / glucosamine-1-phosphate N-acetyltransferase / galactosamine-1-phosphate N-acetyltransferase: R6Y96_03625.

[GDP-Man biosynthesis, Fru-6P => GDP-Man (module M01000, complete in this genome)]
(1) D-Fructose 6-phosphate <=> D-Mannose 6-phosphate. D-Mannose 6-phosphate <=> D-Fructose 6-phosphate (R00772, EC 5.3.1.8). Catalysed by mannose-1-phosphate guanylyltransferase / mannose-6-phosphate isomerase: R6Y96_06250.
(2) D-Mannose 6-phosphate <=> D-Mannose 1-phosphate (R01818, EC 5.4.2.8). Catalysed by phosphomannomutase / phosphoglucomutase: glmM (R6Y96_06225).
(3) D-Mannose 1-phosphate <=> GDP-mannose. GTP + D-Mannose 1-phosphate <=> Diphosphate + GDP-mannose (R00885, EC 2.7.7.13). Catalysed by mannose-1-phosphate guanylyltransferase: R6Y96_00335; mannose-1-phosphate guanylyltransferase / mannose-6-phosphate isomerase: R6Y96_06250.

[UDP-GalNAc biosynthesis, Fru-6P => UDP-GalNAc (module M01002, partly present)]
(1) D-Fructose 6-phosphate => D-Glucosamine 6-phosphate. Reaction R00768 (glmS), as in step 1 of module M00909.
(2) D-Glucosamine 6-phosphate <=> D-Galactosamine 6-phosphate. Reaction R12220. No gene is listed for this step.
(3) D-Galactosamine 6-phosphate <=> alpha-D-Galactosamine 1-phosphate. Reaction R12221. No gene is listed for this step.
(4) alpha-D-Galactosamine 1-phosphate => N-Acetyl-alpha-D-galactosamine 1-phosphate. Acetyl-CoA + alpha-D-Galactosamine 1-phosphate <=> CoA + N-Acetyl-alpha-D-galactosamine 1-phosphate (R12242, EC 2.3.1.276). Catalysed by UDP-N-acetylglucosamine diphosphorylase / glucose-1-phosphate thymidylyltransferase / UDP-N-acetylgalactosamine diphosphorylase / glucosamine-1-phosphate N-acetyltransferase / galactosamine-1-phosphate N-acetyltransferase: R6Y96_03625.
(5) N-Acetyl-alpha-D-galactosamine 1-phosphate <=> UDP-N-acetyl-D-galactosamine. UTP + N-Acetyl-alpha-D-galactosamine 1-phosphate <=> Diphosphate + UDP-N-acetyl-D-galactosamine (R10183, EC 2.7.7.83). Catalysed by UDP-N-acetylglucosamine diphosphorylase / glucose-1-phosphate thymidylyltransferase / UDP-N-acetylgalactosamine diphosphorylase / glucosamine-1-phosphate N-acetyltransferase / galactosamine-1-phosphate N-acetyltransferase: R6Y96_03625.

[UDP-Glc biosynthesis, Glc => UDP-Glc (module M00549, partly present)]
(1) alpha-D-Glucose => alpha-D-Glucose 6-phosphate. ATP + alpha-D-Glucose <=> ADP + alpha-D-Glucose 6-phosphate (R01786, EC 2.7.1.2). Catalysed by glucokinase: R6Y96_01850.
(2) alpha-D-Glucose 6-phosphate <=> D-Glucose 1-phosphate. D-Glucose 1-phosphate <=> alpha-D-Glucose 6-phosphate (R00959, EC 5.4.2.2). Catalysed by phosphomannomutase / phosphoglucomutase: glmM.
(3) D-Glucose 1-phosphate <=> UDP-glucose. Reaction R00289. No gene is listed for this step.

[Further reactions]
  UDP-glucose <=> UDP-alpha-D-galactose (R00291, EC 5.1.3.2). Catalysed by UDP-glucose 4-epimerase: R6Y96_06245, R6Y96_09350.
  UDP-N-acetyl-alpha-D-glucosamine <=> UDP-N-acetyl-D-galactosamine (R00418, EC 5.1.3.7). Catalysed by UDP-N-acetylglucosamine/UDP-N-acetyl-alpha-D-glucosaminouronate 4-epimerase: R6Y96_06245.
  UDP-N-acetyl-alpha-D-glucosamine <=> UDP-N-acetyl-D-mannosamine (R00420, EC 5.1.3.14). Catalysed by UDP-N-acetylglucosamine 2-epimerase (non-hydrolysing): wecB (R6Y96_03680), wecB (R6Y96_06925).
  alpha-D-Glucose 6-phosphate <=> beta-D-Fructose 6-phosphate (R02740, EC 5.3.1.9). Catalysed by glucose-6-phosphate isomerase, archaeal: R6Y96_10125.
  alpha-D-Glucose 6-phosphate <=> D-Fructose 6-phosphate (R13199, EC 5.3.1.9). Catalysed by glucose-6-phosphate isomerase, archaeal: R6Y96_10125.
  D-Glucose 1-phosphate => dTDP-glucose. dTTP + D-Glucose 1-phosphate <=> Diphosphate + dTDP-glucose (R02328, EC 2.7.7.24). Catalysed by glucose-1-phosphate thymidylyltransferase: R6Y96_03630, R6Y96_04555; UDP-N-acetylglucosamine diphosphorylase / glucose-1-phosphate thymidylyltransferase / UDP-N-acetylgalactosamine diphosphorylase / glucosamine-1-phosphate N-acetyltransferase / galactosamine-1-phosphate N-acetyltransferase: R6Y96_03625.

[Compounds on the reference map, across all species]
UDP-glucose; D-Glucose; UDP-N-acetyl-alpha-D-glucosamine; UDP-alpha-D-galactose; D-Fructose 6-phosphate; D-Fructose; GDP-mannose; D-Glucose 1-phosphate; CMP-N-acetylneuraminate; N-Acetyl-D-glucosamine; D-Mannose; UDP-glucuronate; D-Xylose; UDP-D-xylose; D-Glucuronate; UDP-N-acetyl-D-galactosamine; D-Arabinose; L-Arabinose; alpha-D-Glucose; N-Acetylneuraminate; D-Mannose 6-phosphate; GDP-L-fucose; D-Glucosamine; D-Galacturonate; D-Glucosamine 6-phosphate; N-Acetyl-D-glucosamine 6-phosphate; GDP-glucose; alpha-D-Galactose 1-phosphate; Chitin; ADP-glucose; CDP-glucose; UDP-D-galacturonate; D-Mannose 1-phosphate; N-Acetyl-D-mannosamine; alpha-D-Glucose 6-phosphate; Pectin; Chitosan; UDP-L-arabinose; GDP-D-mannuronate; alpha-D-Galactose; Ferricytochrome b5; Ferrocytochrome b5; L-Fucose; UDP-N-acetylmuramate; N-Acetyl-D-galactosamine; UDP-N-acetyl-D-mannosamine; CDP-4-dehydro-6-deoxy-D-glucose; GDP-4-dehydro-6-deoxy-D-mannose; UDP-apiose; Chitobiose; CDP-abequose; UDP-L-rhamnose; GDP-L-galactose; 1,4-beta-D-Xylan; Arabinan; N-Acetylmuramate; GDP-6-deoxy-D-talose; L-Fucose 1-phosphate; GDP-6-deoxy-D-mannose; N-Glycoloyl-neuraminate; CDP-3,6-dideoxy-D-glucose; CDP-3,6-dideoxy-D-mannose; CMP-N-glycoloylneuraminate; UDP-alpha-D-galactofuranose; beta-L-Arabinose 1-phosphate; 1-Phospho-alpha-D-galacturonate; UDP-4-dehydro-6-deoxy-D-glucose; N-Acetyl-D-mannosamine 6-phosphate; CDP-4-dehydro-3,6-dideoxy-D-glucose; N-Acetyl-alpha-D-glucosamine 1-phosphate; UDP-N-acetyl-2-amino-2-deoxy-D-glucuronate; UDP-2-acetamido-4-dehydro-2,6-dideoxyglucose; UDP-2-acetamido-4-amino-2,4,6-trideoxy-alpha-D-glucose; UDP-N-acetyl-3-(1-carboxyvinyl)-D-glucosamine; D-Glucuronate 1-phosphate; D-Glucosaminide; alpha-D-Glucosamine 1-phosphate; UDP-N-acetyl-D-mannosaminouronate; N-Acetylneuraminate 9-phosphate; D-Galactosamine 6-phosphate; UDP-6-sulfoquinovose; UDP-N-acetyl-D-galactosaminuronic acid; GDP-L-gulose; UDP-L-Ara4N; UDP-L-Ara4FN; UDP-L-Ara4O; Undecaprenyl phosphate alpha-L-Ara4FN; Undecaprenyl phosphate alpha-L-Ara4N; alpha-D-Arabinopyranose 1-phosphate; N-Acetylmuramic acid 6-phosphate; GDP-D-arabinopyranose; CDP-4-dehydro-3,6-dideoxy-D-glucose epimer; CDP-ascarylose; UDP-4-keto-rhamnose; N-Acetyl-alpha-D-galactosamine 1-phosphate; UDP-L-arabinofuranose; UDP-2,3-diacetamido-2,3-dideoxy-alpha-D-glucuronate; UDP-2,3-diacetamido-2,3-dideoxy-alpha-D-mannuronate; 1,6-Anhydro-N-acetyl-beta-muramate; UDP-2-acetamido-2,6-dideoxy-beta-L-arabino-hexos-4-ulose; UDP-4-amino-4,6-dideoxy-N-acetyl-beta-L-altrosamine; UDP-2,4-bis(acetamido)-2,4,6-trideoxy-beta-L-altropyranose; 2,4-Bis(acetamido)-2,4,6-trideoxy-beta-L-altropyranose; Pseudaminic acid; CMP-pseudaminic acid; UDP-N,N'-diacetylbacillosamine; UDP-2-acetamido-3-amino-2,3-dideoxy-alpha-D-glucuronate; UDP-2-acetamido-2-deoxy-alpha-D-ribo-hex-3-uluronate; N,N'-Diacetyllegionaminate; CMP-N,N'-diacetyllegionaminate; 2,4-Diacetamido-2,4,6-trideoxy-D-mannopyranose; GDP-4-amino-4,6-dideoxy-alpha-D-mannose; GDP-4-acetamido-4,6-dideoxy-alpha-D-mannose; 3-Deoxy-D-glycero-D-galacto-non-2-ulopyranosonate; N-Acetylmuramic acid alpha-1-phosphate; 3-Deoxy-D-glycero-D-galacto-non-2-ulopyranosonate 9-phosphate; CMP-3-deoxy-D-glycero-D-galacto-non-2-ulopyranosonate; alpha-D-Galactosamine 1-phosphate

[Modules complete in this genome]
  UDP-GlcNAc biosynthesis, prokaryotes, Fru-6P => UDP-GlcNAc (M00909)
  GDP-Man biosynthesis, Fru-6P => GDP-Man (M01000)

[Related pathways]
  Glycolysis / Gluconeogenesis; Fructose and mannose metabolism; Galactose metabolism; Starch and sucrose metabolism; Polyketide sugar unit biosynthesis; Acarbose and validamycin biosynthesis
